Path2Models BMID000000141080: Histidine metabolism
Organism: Picrophilus torridus (strain ATCC 700027 / DSM 9790 / JCM 10055 / NBRC 100828)
16 reactions and 18 genes.
The model assigns no subsystems; reactions are grouped by the KEGG pathway of their KEGG reaction, so a group may be only a fragment of its pathway. Arrows are two-way because the pipeline did not curate directions.

reaction | equation | compartment | EC | gene rule | PMID
MNXR55662_i: 4-imidazolone-5-propanoate amidohydrolase | H(+) + H2O + 4-Imidazolone-5-propanoate ⇌ H(+) + N-formimidoyl-L-glutamate(1-) | intracellular | 3.5.2.7 | PTO0105 | -
MNXR33152_i: N-Formimino-L-glutamate formiminohydrolase | H2O + N-formimidoyl-L-glutamate(1-) ⇌ formamide + L-glutamate | intracellular | 3.5.3.8 | PTO0106 or PTO1242 | -
MNXR32839_i: 5-Formiminotetrahydrofolate:L-glutamate N-formiminotransferase | L-glutamate + 5-formimidoyltetrahydrofolate(2-) ⇌ N-formimidoyl-L-glutamate(1-) + (6S)-5,6,7,8-tetrahydrofolate | intracellular | 2.1.2.5, 4.3.1.4 | PTO1242 or PTO0106 | -
MNXR31722_i: 5-Amino-2-oxopentanoate:2-oxoglutarate aminotransferase | 3-(imidazol-4-yl)-2-oxopropyl phosphate(2-) + L-glutamate ⇌ L-histidinol phosphate(1-) + 2-oxoglutarate | intracellular | 2.6.1.9 | PTO0813 or PTO1297 | -
MNXR31741_i: R04558 | H(+) + D-erythro-1-(imidazol-4-yl)glycerol 3-phosphate(2-) + 5-amino-1-(5-phospho-D-ribosyl)imidazole-4-carboxamide(2-) + L-glutamate ⇌ 5-[(5-phospho-1-deoxy-D-ribulos-1-ylimino)methylamino]-1-(5-phospho-D-ribosyl)imidazole-4-carboxamide + L-glutamine zwitterion | intracellular | 2.4.2.-, 4.1.3.- | PTO1332 or PTO1334 | -
MNXR4439_i: N-(5'-Phospho-D-ribosylformimino)-5-amino-1- (5''-phospho-D-ribosyl)-4-imidazolecarboxamide ketol-isomerase | 1-(5-phospho-D-ribosyl)-5-[(5-phospho-D-ribosylamino)methylideneamino]imidazole-4-carboxamide(4-) ⇌ 5-[(5-phospho-1-deoxy-D-ribulos-1-ylimino)methylamino]-1-(5-phospho-D-ribosyl)imidazole-4-carboxamide | intracellular | 5.3.1.16 | PTO1333 | -
MNXR56038_i: 4,5-Dihydro-4-oxo-5-imidazolepropanoate hydro-lyase | H(+) + 4-Imidazolone-5-propanoate ⇌ H(+) + H2O + trans-urocanate | intracellular | 4.2.1.49 | PTO0103 | -
MNXR2963_i: L-histidine ammonia-lyase (urocanate-forming) | NH4(+) + trans-urocanate ⇌ L-histidine zwitterion | intracellular | 4.3.1.3 | PTO0107 | -
MNXR59227_i: L-histidinal:NAD+ oxidoreductase | H2O + L-histidinal + NAD(+) ⇌ 2 H(+) + NADH(2-) + L-histidine zwitterion | intracellular | 1.1.1.23 | PTO1336 | -
MNXR790_i: S-adenosyl-L-methionine:L-histidine N-methyltransferase | H(+) + S-adenosyl-L-homocysteine + N(pros)-methyl-L-histidine ⇌ L-histidine zwitterion + S-adenosyl-L-methionine | intracellular | 2.1.1.- | PTO0036 or PTO0890 or PTO1068 | -
MNXR3098_i: Imidazole acetaldehyde:NAD+ oxidoreductase | 2 H(+) + NADH(2-) + imidazole-4-acetate ⇌ imidazole-4-acetaldehyde + H2O + NAD(+) | intracellular | 1.2.1.3 | PTO0225 | -
MNXR58251_i: L-Histidinol:NAD+ oxidoreductase | H(+) + NADH(2-) + L-histidinal ⇌ L-histidinol(1+) + NAD(+) | intracellular | 1.1.1.23 | PTO1336 | -
MNXR55088_i: 1-(5-phospho-D-ribosyl)-ATP:diphosphate phospho-alpha-D-ribosyl-transferase | ATP + 5-phosphoribosyl diphosphate ⇌ diphosphate(3-) + 1-(5-phospho-D-ribosyl)-ATP | intracellular | 2.4.2.17 | PTO1337 | -
MNXR4426_i: Phosphoribosyl-ATP pyrophosphohydrolase | H(+) + diphosphate(3-) + 1-(5-phosphoribosyl)-5'-AMP ⇌ 1-(5-phospho-D-ribosyl)-ATP + H2O | intracellular | 3.6.1.31 | PTO1331 | -
MNXR3090_i: D-erythro-1-(Imidazol-4-yl)glycerol 3-phosphate hydro-lyase | 3-(imidazol-4-yl)-2-oxopropyl phosphate(2-) + H2O ⇌ D-erythro-1-(imidazol-4-yl)glycerol 3-phosphate(2-) | intracellular | 4.2.1.19 | PTO1335 | -
MNXR4424_i: 1-(5-phospho-D-ribosyl)-AMP 1,6-hydrolase | 1-(5-phospho-D-ribosyl)-5-[(5-phospho-D-ribosylamino)methylideneamino]imidazole-4-carboxamide(4-) ⇌ 1-(5-phosphoribosyl)-5'-AMP + H2O | intracellular | 3.5.4.19 | PTO1331 | -